Glycerolipid metabolism in Pyrobaculum arsenaticum (strain DSM 13514 / JCM 11321)
Subsystem of Path2Models BMID000000141621, a genome-scale metabolic model of Pyrobaculum arsenaticum (strain DSM 13514 / JCM 11321). It holds 1 reaction.
The model assigns no subsystems; reactions are grouped by the KEGG pathway of their KEGG reaction, so a group may be only a fragment of its pathway. Arrows are two-way because the pipeline did not curate directions.

- H2O + D-glyceraldehyde + NAD(+) ⇌ 2 H(+) + NADH(2-) + D-glycerate in the intracellular. D-Glyceraldehyde:NAD+ oxidoreductase (EC 1.2.1.3), no gene assigned.